A KEGG organism pathway
Organism: Streptococcus ferus (Prokaryotes > Bacteria > Bacilli > Streptococcus)
Derived from the reference map by orthology, which does not show that the pathway is active here.

## Reaction sequence 1
1) Pyruvate + Thiamin diphosphate => 2-(alpha-Hydroxyethyl)thiamine diphosphate. Pyruvate + Thiamin diphosphate <=> 2-(alpha-Hydroxyethyl)thiamine diphosphate + CO2 (R00014, EC 1.2.4.1). Catalysed by pyruvate dehydrogenase E1 component subunit alpha: acoA (NCTC12278_00179); pyruvate dehydrogenase E1 component subunit beta: bfmBAB (NCTC12278_00180).
2) 2-(alpha-Hydroxyethyl)thiamine diphosphate + Enzyme N6-(lipoyl)lysine <=> [Dihydrolipoyllysine-residue acetyltransferase] S-acetyldihydrolipoyllysine + Thiamin diphosphate (R03270, EC 1.2.4.1). Catalysed by pyruvate dehydrogenase E1 component subunit alpha: acoA; pyruvate dehydrogenase E1 component subunit beta: bfmBAB.
3) [Dihydrolipoyllysine-residue acetyltransferase] S-acetyldihydrolipoyllysine <=> Acetyl-CoA + Enzyme N6-(dihydrolipoyl)lysine. Acetyl-CoA + Enzyme N6-(dihydrolipoyl)lysine <=> CoA + [Dihydrolipoyllysine-residue acetyltransferase] S-acetyldihydrolipoyllysine (R02569, EC 2.3.1.12). Catalysed by pyruvate dehydrogenase E2 component (dihydrolipoyllysine-residue acetyltransferase): pdhC (NCTC12278_00181).
  Alternative to steps 1-3: Pyruvate => Acetyl-CoA. Pyruvate + CoA + NAD+ <=> Acetyl-CoA + CO2 + NADH + H+ (R00209, EC 1.2.1.104). Catalysed by pyruvate dehydrogenase E1 component subunit alpha: acoA; pyruvate dehydrogenase E1 component subunit beta: bfmBAB; dihydrolipoyl dehydrogenase: NCTC12278_00182; pyruvate dehydrogenase E2 component (dihydrolipoyllysine-residue acetyltransferase): pdhC.
4) Enzyme N6-(dihydrolipoyl)lysine <=> Enzyme N6-(lipoyl)lysine. Enzyme N6-(dihydrolipoyl)lysine + NAD+ <=> Enzyme N6-(lipoyl)lysine + NADH + H+ (R07618, EC 1.8.1.4). Catalysed by dihydrolipoyl dehydrogenase: NCTC12278_00182.

## Reaction sequence 2
1) Acetyl-CoA <=> Acetyl phosphate. Acetyl-CoA + Orthophosphate <=> CoA + Acetyl phosphate (R00230, EC 2.3.1.8). Catalysed by phosphate acetyltransferase: eutD (NCTC12278_00975).
2) Acetyl phosphate <=> Acetate. ATP + Acetate <=> ADP + Acetyl phosphate (R00315, EC 2.7.2.1). Catalysed by acetate kinase: ackA (NCTC12278_00312).

## Further reactions
  Phosphoenolpyruvate => Oxaloacetate. Orthophosphate + Oxaloacetate <=> H2O + Phosphoenolpyruvate + CO2 (R00345, EC 4.1.1.31). Catalysed by phosphoenolpyruvate carboxylase: ppc (NCTC12278_01332).
  Phosphoenolpyruvate => Pyruvate. ATP + Pyruvate <=> ADP + Phosphoenolpyruvate (R00200, EC 2.7.1.40). Catalysed by pyruvate kinase: pyk (NCTC12278_00845).
  Acetyl phosphate => Acetate. Acetyl phosphate + H2O <=> Acetate + Orthophosphate (R00317, EC 3.6.1.7). Catalysed by acylphosphatase: acyP (NCTC12278_01528).
  Acetyl-CoA + Formate <=> Pyruvate. Acetyl-CoA + Formate <=> CoA + Pyruvate (R00212, EC 2.3.1.54). Catalysed by formate C-acetyltransferase: pfl (NCTC12278_01649).
  Acetyl-CoA => Malonyl-CoA. ATP + Acetyl-CoA + HCO3- <=> ADP + Orthophosphate + Malonyl-CoA (R00742, EC 6.4.1.2). Catalysed by acetyl-CoA carboxylase, biotin carboxylase subunit: accC (NCTC12278_01538); acetyl-CoA carboxylase carboxyl transferase subunit alpha: accA (NCTC12278_01536); acetyl-CoA carboxylase carboxyl transferase subunit beta: accD (NCTC12278_01537); acetyl-CoA carboxylase biotin carboxyl carrier protein: accB (NCTC12278_01540).
  Acetyl-CoA => alpha-Isopropylmalate. alpha-Isopropylmalate + CoA <=> Acetyl-CoA + 3-Methyl-2-oxobutanoic acid + H2O (R01213, EC 2.3.3.13). Catalysed by 2-isopropylmalate synthase: leuA (NCTC12278_00601).
  Oxaloacetate <=> Phosphoenolpyruvate. ATP + Oxaloacetate <=> ADP + Phosphoenolpyruvate + CO2 (R00341, EC 4.1.1.49). Catalysed by phosphoenolpyruvate carboxykinase (ATP): NCTC12278_00597.
  Phosphoenolpyruvate => Pyruvate. Nucleoside triphosphate + Pyruvate <=> NDP + Phosphoenolpyruvate (R02320, EC 2.7.1.40). Catalysed by pyruvate kinase: pyk.
  (S)-Malate => (S)-Lactate. (S)-Malate <=> (S)-Lactate + CO2 (R11074, EC 4.1.1.101). Catalysed by malolactic enzyme: mleS (NCTC12278_00569).
  (S)-Lactate <=> Pyruvate. (S)-Lactate + NAD+ <=> Pyruvate + NADH + H+ (R00703, EC 1.1.1.27). Catalysed by L-lactate dehydrogenase: ldh (NCTC12278_00899).
  Acetaldehyde <=> Acetyl-CoA. Acetaldehyde + CoA + NAD+ <=> Acetyl-CoA + NADH + H+ (R00228, EC 1.2.1.10). Catalysed by acetaldehyde dehydrogenase / alcohol dehydrogenase: adhE (NCTC12278_00106).
  Ethanol <=> Acetaldehyde. Ethanol + NAD+ <=> Acetaldehyde + NADH + H+ (R00754, EC 1.1.1.1). Catalysed by acetaldehyde dehydrogenase / alcohol dehydrogenase: adhE.
  (R)-S-Lactoylglutathione => (R)-Lactate. (R)-S-Lactoylglutathione + H2O <=> Glutathione + (R)-Lactate (R01736, EC 3.1.2.6). Catalysed by hydroxyacylglutathione hydrolase: NCTC12278_01291.
  (R)-S-Lactoylglutathione <=> Methylglyoxal. (R)-S-Lactoylglutathione <=> Glutathione + Methylglyoxal (R02530, EC 4.4.1.5). Catalysed by lactoylglutathione lyase: NCTC12278_01016, gloA (NCTC12278_01068), NCTC12278_01450.

## Compounds on the reference map, across all species
Pyruvate; Acetyl-CoA; Acetate; Oxaloacetate; Succinate; Formate; Thiamin diphosphate; Phosphoenolpyruvate; Malonyl-CoA; Acetaldehyde; Fumarate; (S)-Malate; (S)-Lactate; Acetyl phosphate; (R)-Lactate; Acetoacetyl-CoA; (S)-Lactaldehyde; Ethanol; Methylglyoxal; (R)-Lactaldehyde; (R)-2-Hydroxybutane-1,2,4-tricarboxylate; (R)-2-Ethylmalate; alpha-Isopropylmalate; Acetylenedicarboxylate; (R)-S-Lactoylglutathione; 2-Hydroxyethylenedicarboxylate; 2-(alpha-Hydroxyethyl)thiamine diphosphate; Acetyl adenylate; 2-Propylmalate; Enzyme N6-(lipoyl)lysine; Enzyme N6-(dihydrolipoyl)lysine; [Dihydrolipoyllysine-residue acetyltransferase] S-acetyldihydrolipoyllysine

This pathway is Pyruvate metabolism - Streptococcus ferus.
KEGG pathway sfer00620
Class: Metabolism > Carbohydrate metabolism

## Modules complete in this genome
  Phosphate acetyltransferase-acetate kinase pathway, acetyl-CoA => acetate (M00579)
  Pyruvate oxidation, pyruvate => acetyl-CoA (M00307)

## Related pathways
  Glycolysis / Gluconeogenesis; Citrate cycle (TCA cycle); Fatty acid biosynthesis; Alanine, aspartate and glutamate metabolism; Glycine, serine and threonine metabolism; Valine, leucine and isoleucine biosynthesis; Lysine biosynthesis; Glyoxylate and dicarboxylate metabolism; Propanoate metabolism; Butanoate metabolism; Nicotinate and nicotinamide metabolism
